One subsystem of EMBL GEMs Streptomyces jeddahensis G25 2015, a genome-scale metabolic model of Streptomyces jeddahensis G25 2015: 8 reactions and 4 genes.
The model file names no subsystems; reactions are grouped by the subsystem or pathway that their identifiers have in BiGG, VMH, KEGG or MetaCyc, so a group may be only a fragment of its pathway.

1. Benzoylsuccinyl-CoA thiolase
   CoA + 4 H+ + O-Succinylbenzoyl-CoA ⇌ Succinyl-CoA + Benzoyl-CoA  (cytosol)

2. Succinyl:benzoate CoA transferase
   4 H+ + Succinyl-CoA + Benzoate ⇌ Succinate + Benzoyl-CoA  (cytosol)

3. Succinyl:4-hydroxybenzoate CoA transferase
   4-Hydroxybenzoate + Succinyl-CoA ⇌ Succinate + 4 hydroxybenoyl CoA  (cytosol)

4. Benzyl alcohol dehydrogenase, EC 1.1.1.90
   NAD+ + Benzyl alcohol ⇌ H+ + NADH + Benzaldehyde  (cytosol)
   Genes: WP_067281603.1

5. Benzaldehyde dehydrogenase, EC 1.2.1.29
   H2O + NAD+ + Benzaldehyde → 2 H+ + NADH + Benzoate  (cytosol)
   Genes: WP_067280500.1 or WP_067282918.1

6. Benzoate CoA ligase, EC 6.2.1.25
   ATP + CoA + 4 H+ + Benzoate → AMP + Diphosphate + Benzoyl-CoA  (cytosol)
   Genes: WP_067276290.1

7. VNDH 2, EC 1.2.1.64
   H2O + NAD+ + 4-Hydroxybenzaldehyde → 4-Hydroxybenzoate + 2 H+ + NADH  (cytosol)
   Genes: WP_067282918.1

8. 4-hydroxybenzoate--coenzyme A ligase, EC 6.2.1.27
   4-Hydroxybenzoate + ATP + CoA → AMP + Diphosphate + 4 hydroxybenoyl CoA  (cytosol)
   Genes: WP_067276290.1

Subsystem: Aromatic Compound degradation